# Vesicle trafficking > ER export trafficking > Coat protein II (COPII) coatomer machinery > coat protein complex > scaffolding component Sec31

Organism: Citrus clementina
Source: MapMan bin assignment (PLAZA 5.0)

Genes assigned to this bin (1):
- LOC18043739 (protein transport protein SEC31 homolog B)

Identifier: 22.1.1.1.2
Parent bin: Vesicle trafficking > ER export trafficking > Coat protein II (COPII) coatomer machinery > coat protein complex
